# Cutibacterium acnes HL096PA1

Carbohydrate-active enzymes of this genome, by CAZy family (locus or protein name [GenBank protein]).
Taxonomy ID: 1134454
Lineage: cellular organisms; Bacteria; Bacillati; Actinomycetota; Actinomycetes; Propionibacteriales; Propionibacteriaceae; Cutibacterium; Cutibacterium acnes
Glycoside Hydrolases (GH) in 36 proteins; GlycosylTransferases (GT) in 20 proteins; Polysaccharide Lyases (PL) in 1 proteins; Carbohydrate Esterases (CE) in 5 proteins; Carbohydrate-Binding Modules (CBM) in 3 proteins

GH1 (1): PAGK_1008 [AGJ79850.1]
GH2 (3): PAGK_1120 [AGJ79961.1]; PAGK_2241 [AGJ81030.1]; PAGK_1629 [AGJ80444.1]
GH3 (2): PAGK_2062 [AGJ80858.1]; PAGK_0574 [AGJ79428.1]
GH4 (1): PAGK_0057 [AGJ78926.1]
GH5 (3): PAGK_2000 [AGJ80800.1]; PAGK_0722 [AGJ79569.1]; PAGK_1485 [AGJ80309.1]
GH13 (4): PAGK_1251 [AGJ80085.1]; PAGK_1040 [AGJ79881.1]; PAGK_1538 [AGJ80360.1]; PAGK_1039 [AGJ79880.1]
GH18 (2): PAGK_0715 [AGJ79563.1]; PAGK_1162 [AGJ80001.1]
GH20 (2): PAGK_0062 [AGJ78931.1]; PAGK_0721 [AGJ79568.1]
GH25 (1): PAGK_1590 [AGJ80409.1]
GH29 (1): PAGK_1521 [AGJ80345.1]
GH31 (1): PAGK_2240 [AGJ81029.1]
GH33 (3): PAGK_0621 [AGJ79469.1]; PAGK_1443 [AGJ80267.1]; PAGK_1444 [AGJ80268.1]
GH38 (2): PAGK_0723 [AGJ79570.1]; PAGK_0058 [AGJ78927.1]
GH51 (1): PAGK_2217 (fragment) [AGJ81007.1]
GH65 (1): PAGK_1045 [AGJ79886.1]
GH77 (1): PAGK_1611 [AGJ80426.1]
GH112 (1): PAGK_0081 (fragment) [AGJ78950.1]
GH123 (1): PAGK_1873 [AGJ80679.1]
GH125 (1): PAGK_0061 [AGJ78930.1]
GH184 (2): PAGK_1500 [AGJ80324.1]; PAGK_2351 [AGJ81083.1]
GT2 (3): PAGK_0931 [AGJ79775.1]; PAGK_1626 [AGJ80441.1]; PAGK_1621 [AGJ80436.1]
GT4 (8): PAGK_1747 [AGJ80557.1]; PAGK_1490 [AGJ80314.1]; PAGK_1455 [AGJ80279.1]; PAGK_0152 [AGJ79019.1]; PAGK_0154 [AGJ79021.1]; PAGK_0135 [AGJ79002.1]; PAGK_0186 [AGJ79053.1]; PAGK_1719 [AGJ80532.1]
GT20 (1): PAGK_1193 [AGJ80030.1]
GT28 (1): PAGK_1370 [AGJ80196.1]
GT35 (1): PAGK_0078 [AGJ78947.1]
GT39 (1): PAGK_0542 [AGJ79397.1]
GT51 (2): PAGK_2048 [AGJ80844.1]; PAGK_0131 [AGJ78998.1]
GT87 (1): PAGK_1447 [AGJ80271.1]
GT119 (2): PAGK_1371 [AGJ80197.1]; PAGK_0214 [AGJ79080.1]
PL8 (1): PAGK_0394 [AGJ79255.1]
CE4 (3): PAGK_2045 [AGJ80841.1]; PAGK_2042 [AGJ80838.1]; PAGK_0383 [AGJ79245.1]
CE7 (1): PAGK_0284 [AGJ79148.1]
CE9 (1): PAGK_0501 [AGJ79356.1]
CBM48+GH13 (2): PAGK_1042 [AGJ79883.1]; PAGK_1038 [AGJ79879.1]
CBM50+CBM50 (1): PAGK_0043 [AGJ78912.1]